Oxidoreductases: acting on the aldehyde or oxo group of donors (EC 1.2) in the metabolic network seed_Seed190304_1 of Fusobacterium nucleatum subsp. nucleatum (strain ATCC 25586 / DSM 15643 / BCRC 10681 / CIP 101130 / JCM 8532 / KCTC 2640 / LMG 13131 / VPI 4355)

- glycolaldehyde:NAD+ oxidoreductase (rxn00979): NADH + 2 H(+) + glycolate <=> NAD(+) + glycolaldehyde + H2O [cytoplasm]. EC 1.2.1.3, 1.2.1.21, 1.2.1.19, 1.2.1.5
- L-Glutamate 5-semialdehyde:NAD+ oxidoreductase (rxn00183): L-glutamate 5-semialdehyde + NAD(+) + H2O <=> NADH + 2 H(+) + L-glutamate [cytoplasm]. EC 1.2.1.88
- pyruvate ferredoxin oxidoreductase (rxn05938): acetyl-CoA + CO2 + a reduced ferredoxin [iron-sulfur] cluster <=> CoA + an oxidized ferredoxin [iron-sulfur] cluster + pyruvate [cytoplasm]. Genes: peg.1994 or peg.1746. EC 1.2.7.1
- L-glutamate-semialdehyde: NADP+ oxidoreductase(L-glutamyl-tRNA(Glu)-forming) (rxn06591): NADP(+) + (S)-4-amino-5-oxopentanoate + a tRNAglu <=> NADPH + L-Glutamyl-tRNA-Glu [cytoplasm]. Genes: peg.1222. EC 1.2.1.70
- (S)-2-Amino-6-oxohexanoate hydro-lyase (spontaneous) (rxn01664): (S)-2-amino-6-oxohexanoate => H(+) + L-1-piperideine-6-carboxylate + H2O [cytoplasm]. EC 1.2.1.31, 1.4.1.18
- (S)-lactaldehyde:NAD+ oxidoreductase (rxn01053): NADH + (S)-lactate + 2 H(+) <=> NAD(+) + (S)-lactaldehyde + H2O [cytoplasm]. Genes: peg.1030. EC 1.2.1.3, 1.2.1.22, 1.2.1.21
- D-glyceraldehyde-3-phosphate:NAD+ oxidoreductase (phosphorylating) (rxn00781): (2R)-3-phospho-glyceroyl phosphate + NADH + H(+) <=> NAD(+) + D-glyceraldehyde 3-phosphate + phosphate [cytoplasm]. Genes: peg.1228. EC 1.2.1.12, 1.2.1.59
- D-glyceraldehyde 3-phosphate:NADP+ oxidoreductase (rxn00779): NADP(+) + D-glyceraldehyde 3-phosphate + H2O <=> NADPH + 2 H(+) + (2R)-3-phosphoglycerate [cytoplasm]. EC 1.2.1.9, 1.2.1.90
- D-erythrose 4-phosphate:NAD+ oxidoreductase (rxn01331): NADH + 4-phospho-D-erythronate + 2 H(+) <=> NAD(+) + D-erythrose 4-phosphate + H2O [cytoplasm]. Genes: peg.1228. EC 1.2.1.72
